Organism: Planotetraspora silvatica. Proteins placed by automatic annotation (unreviewed entries).

Sub-pathway: L-serine from 3-phospho-D-glycerate
Step 1 of 3: phosphoglycerate dehydrogenase (EC 1.1.1.95); 2-oxoglutarate reductase (EC 1.1.1.399). Genes: Psi02_39800 (A0A8J3XPM3)
  (2R)-3-phosphoglycerate + NAD(+) = 3-phosphooxypyruvate + NADH + H(+) [RHEA:12641]
  (R)-2-hydroxyglutarate + NAD(+) = 2-oxoglutarate + NADH + H(+) [RHEA:49612]
Step 2 of 3: phosphoserine transaminase (EC 2.6.1.52). Genes: serC (Psi02_34840, A0A8J3XNB2)
  O-phospho-L-serine + 2-oxoglutarate = 3-phosphooxypyruvate + L-glutamate [RHEA:14329]
  4-(phosphooxy)-L-threonine + 2-oxoglutarate = (R)-3-hydroxy-2-oxo-4-phosphooxybutanoate + L-glutamate [RHEA:16573]
Step 3 of 3: phosphoserine phosphatase (EC 3.1.3.3). Genes: Psi02_19440 (A0A8J3UJ89)
  O-phospho-D-serine + H2O = D-serine + phosphate [RHEA:24873]
  O-phospho-L-serine + H2O = L-serine + phosphate [RHEA:21208]

Pathway: L-serine biosynthesis (amino-acid biosynthesis) in Planotetraspora silvatica.
